A KEGG organism pathway
Organism: Thiobacillus denitrificans (Prokaryotes > Bacteria > Betaproteobacteria > Thiobacillus)
Projected from a reference pathway through KEGG orthologs, so not all of it need apply to this organism.

[Reaction sequence 1]
Step 1: Glycine + Lipoylprotein <=> [Protein]-S8-aminomethyldihydrolipoyllysine + CO2 (R03425, EC 1.4.4.2). Catalysed by glycine cleavage system P protein (glycine dehydrogenase) subunit 1: Tbd_0176; glycine cleavage system P protein (glycine dehydrogenase) subunit 2: Tbd_0173.
Step 2: [Protein]-S8-aminomethyldihydrolipoyllysine + Tetrahydrofolate <=> Dihydrolipoylprotein + 5,10-Methylenetetrahydrofolate + Ammonia (R04125, EC 2.1.2.10). Catalysed by glycine cleavage system T protein (aminomethyltransferase): Tbd_0178.
Step 3: Dihydrolipoylprotein => Lipoylprotein. Dihydrolipoylprotein + NAD+ <=> Lipoylprotein + NADH + H+ (R03815, EC 1.8.1.4). Catalysed by dihydrolipoyl dehydrogenase: Tbd_0652.
Step 4: From the substrate of step 2: Glycine + Tetrahydrofolate => Ammonia + 5,10-Methylenetetrahydrofolate. Glycine + Tetrahydrofolate + NAD+ <=> 5,10-Methylenetetrahydrofolate + Ammonia + CO2 + NADH + H+ (R01221, EC 1.4.1.27). Catalysed by glycine cleavage system P protein (glycine dehydrogenase) subunit 1: Tbd_0176; glycine cleavage system P protein (glycine dehydrogenase) subunit 2: Tbd_0173; dihydrolipoyl dehydrogenase: Tbd_0652; glycine cleavage system T protein (aminomethyltransferase): Tbd_0178; glycine cleavage system H protein: Tbd_0177.

[Reaction sequence 2 (genes listed for only part of it)]
Step 1: L-Aspartate => 4-Phospho-L-aspartate. ATP + L-Aspartate <=> ADP + 4-Phospho-L-aspartate (R00480, EC 2.7.2.4). Catalysed by aspartate kinase: Tbd_0969.
Step 2: 4-Phospho-L-aspartate => L-Aspartate 4-semialdehyde. L-Aspartate 4-semialdehyde + Orthophosphate + NADP+ <=> 4-Phospho-L-aspartate + NADPH + H+ (R02291, EC 1.2.1.11). Catalysed by aspartate-semialdehyde dehydrogenase: Tbd_1919.
Step 3: L-Aspartate 4-semialdehyde <=> L-Homoserine. L-Homoserine + NAD+ <=> L-Aspartate 4-semialdehyde + NADH + H+ (R01773, EC 1.1.1.3). Catalysed by homoserine dehydrogenase: Tbd_0843. Alternatively: L-Homoserine + NADP+ <=> L-Aspartate 4-semialdehyde + NADPH + H+ (R01775, EC 1.1.1.3). Catalysed by homoserine dehydrogenase: Tbd_0843.
Step 4: L-Homoserine => O-Phospho-L-homoserine. Reaction R01771. No gene is listed for this step.
Step 5: O-Phospho-L-homoserine => L-Threonine. O-Phospho-L-homoserine + H2O <=> L-Threonine + Orthophosphate (R01466, EC 4.2.3.1). Catalysed by threonine synthase: Tbd_0844.

[Reaction sequence 3 (genes listed for only part of it)]
Step 1: 3-Phospho-D-glycerate <=> 3-Phosphonooxypyruvate. 3-Phospho-D-glycerate + NAD+ <=> 3-Phosphonooxypyruvate + NADH + H+ (R01513, EC 1.1.1.95). Catalysed by D-3-phosphoglycerate dehydrogenase / 2-oxoglutarate reductase: Tbd_0950.
Step 2: 3-Phosphonooxypyruvate <=> O-Phospho-L-serine. O-Phospho-L-serine + 2-Oxoglutarate <=> 3-Phosphonooxypyruvate + L-Glutamate (R04173, EC 2.6.1.52). Catalysed by phosphoserine aminotransferase: Tbd_0949.
Step 3: O-Phospho-L-serine => L-Serine. Reaction R00582. No gene is listed for this step.

[Further reactions]
  Glycine <=> L-Serine. 5,10-Methylenetetrahydrofolate + Glycine + H2O <=> Tetrahydrofolate + L-Serine (R00945, EC 2.1.2.1). Catalysed by glycine hydroxymethyltransferase: Tbd_2165.
  L-Serine => Pyruvate. L-Serine <=> Pyruvate + Ammonia (R00220, EC 4.3.1.19). Catalysed by threonine dehydratase: Tbd_2363.
  Glycine <=> L-2-Amino-3-oxobutanoic acid. Acetyl-CoA + Glycine <=> CoA + L-2-Amino-3-oxobutanoic acid (R00371, EC 2.3.1.29). Catalysed by glycine C-acetyltransferase: Tbd_0669.
  Glycine <=> Glyoxylate. Glycine + 2-Oxoglutarate <=> Glyoxylate + L-Glutamate (R00372, EC 2.6.1.44). Catalysed by alanine-glyoxylate transaminase / serine-glyoxylate transaminase / serine-pyruvate transaminase: Tbd_2509.
  L-Threonine => 2-Oxobutanoate. L-Threonine <=> 2-Oxobutanoate + Ammonia (R00996, EC 4.3.1.19). Catalysed by threonine dehydratase: Tbd_2363.
  L-Serine <=> Hydroxypyruvate. L-Serine + Pyruvate <=> Hydroxypyruvate + L-Alanine (R00585, EC 2.6.1.51). Catalysed by alanine-glyoxylate transaminase / serine-glyoxylate transaminase / serine-pyruvate transaminase: Tbd_2509.
  L-Serine <=> Glycine. L-Serine + Glyoxylate <=> Hydroxypyruvate + Glycine (R00588, EC 2.6.1.45). Catalysed by alanine-glyoxylate transaminase / serine-glyoxylate transaminase / serine-pyruvate transaminase: Tbd_2509.
  L-Serine => Phosphatidylserine. CDP-diacylglycerol + L-Serine <=> CMP + Phosphatidylserine (R01800, EC 2.7.8.8). Catalysed by CDP-diacylglycerol---serine O-phosphatidyltransferase: Tbd_1482, Tbd_1987.
  L-Serine => L-Tryptophan. L-Serine + Indoleglycerol phosphate <=> L-Tryptophan + D-Glyceraldehyde 3-phosphate + H2O (R02722, EC 4.2.1.20). Catalysed by tryptophan synthase alpha chain: Tbd_1913; tryptophan synthase beta chain: Tbd_1914; tryptophan synthase beta chain: Tbd_1773.
  D-Glycerate => 2-Phospho-D-glycerate. D-Glycerate + ATP <=> 2-Phospho-D-glycerate + ADP (R08572, EC 2.7.1.165). Catalysed by glycerate 2-kinase: Tbd_0433.
  2-Phospho-D-glycerate <=> 3-Phospho-D-glycerate (R01518, EC 5.4.2.12). Catalysed by 2,3-bisphosphoglycerate-independent phosphoglycerate mutase: Tbd_2394.

This pathway is Glycine, serine and threonine metabolism - Thiobacillus denitrificans.
KEGG pathway tbd00260
Class: Metabolism > Amino acid metabolism

[Modules complete in this genome]
  Glycine cleavage system (M00621)
